Organism: Glycine max
Source: PlantRegMap
Method: promoter scan with the factor's binding motif, no further support

Genes with the motif in their promoter (870):
Glyma.17G034900, Glyma.18G004000, Glyma.03G062200, Glyma.19G210600, Glyma.16G043000, Glyma.19G173800, Glyma.12G010500, Glyma.08G148400, Glyma.11G199100, Glyma.08G031500, Glyma.07G074300, Glyma.19G183500, Glyma.09G151200, Glyma.19G014600, Glyma.15G212900, Glyma.06G176800, Glyma.09G193100, Glyma.16G108800, Glyma.19G007600, Glyma.10G029600, Glyma.13G354400, Glyma.05G225200, Glyma.12G026100, Glyma.03G183300, Glyma.11G129700,
Glyma.12G053600, Glyma.05G115800, Glyma.02G153800, Glyma.19G049100, Glyma.08G359300, Glyma.20G041800, Glyma.12G082900, Glyma.03G200400, Glyma.04G108300, Glyma.09G250800, Glyma.18G294700, Glyma.14G179100, Glyma.15G253100, Glyma.06G088600, Glyma.10G285500, Glyma.01G112900, Glyma.07G166100, Glyma.19G262100, Glyma.06G025300, Glyma.07G173400, Glyma.20G079400, Glyma.04G195300, Glyma.12G051400, Glyma.08G137800, Glyma.05G128800,
Glyma.02G085500, Glyma.16G131100, Glyma.13G071100, Glyma.13G315600, Glyma.13G064600, Glyma.03G000100, Glyma.11G246700, Glyma.19G204700, Glyma.15G021400, Glyma.20G048700, Glyma.18G284300, Glyma.02G011900, Glyma.08G215000, Glyma.10G155800, Glyma.02G035200, Glyma.15G051200, Glyma.15G269900, Glyma.15G114700, Glyma.06G247900, Glyma.07G081500, Glyma.02G236000, Glyma.14G043800, Glyma.08G305700, Glyma.03G217000, Glyma.19G217300,
Glyma.14G110600, Glyma.15G175300, Glyma.13G217300, Glyma.13G229300, Glyma.09G014000, Glyma.14G027600, Glyma.03G235700, Glyma.06G192000, Glyma.20G072500, Glyma.17G175200, Glyma.05G209800, Glyma.10G035300, Glyma.02G053600, Glyma.07G146700, Glyma.11G104400, Glyma.02G160500, Glyma.06G140700, Glyma.05G008300, Glyma.06G291300, Glyma.18G101300, Glyma.16G155200, Glyma.13G070000, Glyma.18G138900, Glyma.02G191400, Glyma.13G360900,
Glyma.07G083800, Glyma.19G219300, Glyma.12G164500, Glyma.05G111900, Glyma.09G041900, Glyma.13G040200, Glyma.20G156600, Glyma.13G362700, Glyma.11G168100, Glyma.11G041000, Glyma.04G225400, Glyma.07G049800, Glyma.17G115700, Glyma.13G253300, Glyma.20G114300, Glyma.19G062100, Glyma.13G304600, Glyma.U016900, Glyma.02G290900, Glyma.03G087500, Glyma.10G065300, Glyma.13G194900, Glyma.15G177600, Glyma.10G147400, Glyma.13G297000,
Glyma.15G203700, Glyma.07G065600, Glyma.07G162500, Glyma.07G059500, Glyma.20G116900, Glyma.07G228500, Glyma.19G008200, Glyma.05G102200, Glyma.16G079600, Glyma.20G112800, Glyma.08G180600, Glyma.15G269800, Glyma.07G093200, Glyma.16G221900, Glyma.07G046200, Glyma.01G192900, Glyma.15G063100, Glyma.06G098200, Glyma.07G134700, Glyma.19G213100, Glyma.10G065000, Glyma.17G086300, Glyma.13G222700, Glyma.04G170000, Glyma.13G094700,
Glyma.08G049600, Glyma.06G170700, Glyma.07G118100, Glyma.11G167700, Glyma.05G242800, Glyma.12G012100, Glyma.17G101900, Glyma.13G066100, Glyma.18G262900, Glyma.04G147500, Glyma.09G279500, Glyma.20G049700, Glyma.17G240200, Glyma.05G244500, Glyma.02G005000, Glyma.13G085900, Glyma.02G292800, Glyma.08G331300, Glyma.20G109800, Glyma.20G237600, Glyma.07G053700, Glyma.01G142100, Glyma.10G235000, Glyma.07G251800, Glyma.11G110200,
Glyma.08G150900, Glyma.09G115500, Glyma.10G139000, Glyma.01G083000, Glyma.07G113900, Glyma.20G217900, Glyma.10G288900, Glyma.08G043500, Glyma.09G103300, Glyma.16G084100, Glyma.19G069100, Glyma.13G369600, Glyma.03G051200, Glyma.12G210300, Glyma.01G185900, Glyma.04G136500, Glyma.11G180800, Glyma.16G133400, Glyma.01G104000, Glyma.02G224600, Glyma.13G371100, Glyma.01G123100, Glyma.08G201000, Glyma.10G089900, Glyma.10G028000,
Glyma.19G152900, Glyma.20G078500, Glyma.03G203400, Glyma.12G207600, Glyma.06G255800, Glyma.20G041900, Glyma.05G039200, Glyma.03G108400, Glyma.19G167600, Glyma.08G167100, Glyma.16G181900, Glyma.16G212100, Glyma.08G308500, Glyma.09G009500, Glyma.U023100, Glyma.18G149000, Glyma.04G133400, Glyma.18G123900, Glyma.11G129800, Glyma.13G178200, Glyma.15G261400, Glyma.17G140300, Glyma.05G153700, Glyma.09G074900, Glyma.05G224700,
Glyma.18G034200, Glyma.06G111100, Glyma.01G125300, Glyma.13G326600, Glyma.11G203900, Glyma.02G192100, Glyma.02G212500, Glyma.15G232400, Glyma.13G044700, Glyma.07G176200, Glyma.16G030000, Glyma.06G003700, Glyma.04G203900, Glyma.10G163900, Glyma.05G039000, Glyma.09G171000, Glyma.11G253800, Glyma.05G046400, Glyma.20G103500, Glyma.18G051300, Glyma.11G256200, Glyma.02G196600, Glyma.20G108600, Glyma.10G174600, Glyma.15G012000,
Glyma.18G165400, Glyma.03G174300, Glyma.10G192900, Glyma.11G137700, Glyma.02G175900, Glyma.03G106200, Glyma.20G046700, Glyma.U034900, Glyma.15G061900, Glyma.04G013600, Glyma.17G203500, Glyma.05G007000, Glyma.06G289700, Glyma.12G183600, Glyma.06G214000, Glyma.09G168200, Glyma.09G144100, Glyma.02G008000, Glyma.15G144700, Glyma.07G040200, Glyma.06G202900, Glyma.08G072900, Glyma.19G150700, Glyma.12G181700, Glyma.12G018300,
Glyma.06G046600, Glyma.09G078600, Glyma.10G185700, Glyma.07G246300, Glyma.06G059500, Glyma.11G230800, Glyma.04G253000, Glyma.06G021300, Glyma.03G144100, Glyma.08G156200, Glyma.13G085800, Glyma.17G095400, Glyma.14G166700, Glyma.19G238900, Glyma.07G006800, Glyma.19G145400, Glyma.04G247700, Glyma.13G238600, Glyma.09G044900, Glyma.01G109400, Glyma.05G198900, Glyma.02G176000, Glyma.15G175400, Glyma.05G061500, Glyma.13G312000,
Glyma.08G314100, Glyma.05G073600, Glyma.08G359400, Glyma.16G144200, Glyma.13G369000, Glyma.17G121500, Glyma.16G196600, Glyma.20G082900, Glyma.20G143400, Glyma.07G028700, Glyma.10G081100, Glyma.17G197500, Glyma.04G040100, Glyma.07G260700, Glyma.18G193700, Glyma.09G150700, Glyma.08G301200, Glyma.20G162800, Glyma.15G141600, Glyma.10G213000, Glyma.03G172900, Glyma.06G175500, Glyma.20G246600, Glyma.15G174700, Glyma.17G125200,
Glyma.07G263400, Glyma.06G205200, Glyma.14G137100, Glyma.09G103800, Glyma.15G243200, Glyma.11G232000, Glyma.19G047900, Glyma.08G357900, Glyma.11G129100, Glyma.02G148800, Glyma.08G024500, Glyma.09G246400, Glyma.20G090800, Glyma.17G217100, Glyma.11G208300, Glyma.10G136700, Glyma.01G003900, Glyma.08G089500, Glyma.12G203400, Glyma.02G222000, Glyma.03G197600, Glyma.15G218400, Glyma.02G284500, Glyma.10G284600, Glyma.01G025700,
Glyma.14G083400, Glyma.01G243900, Glyma.15G017100, Glyma.15G037700, Glyma.01G194700, Glyma.12G118400, Glyma.15G133400, Glyma.10G041400, Glyma.04G126000, Glyma.12G026600, Glyma.08G091600, Glyma.17G262500, Glyma.10G111100, Glyma.12G073500, Glyma.20G112200, Glyma.15G175000, Glyma.04G126300, Glyma.13G201600, Glyma.15G025300, Glyma.12G091500, Glyma.03G126800, Glyma.08G270000, Glyma.17G013200, Glyma.13G316100, Glyma.09G223500,
Glyma.05G057700, Glyma.11G167300, Glyma.20G187000, Glyma.15G019800, Glyma.16G075700, Glyma.04G174100, Glyma.04G243500, Glyma.10G143900, Glyma.14G045700, Glyma.04G101900, Glyma.12G097400, Glyma.04G031200, Glyma.07G256000, Glyma.09G252600, Glyma.15G034700, Glyma.05G131000, Glyma.14G063200, Glyma.16G125700, Glyma.09G133400, Glyma.09G154000, Glyma.06G263800, Glyma.01G048700, Glyma.06G125600, Glyma.05G039300, Glyma.08G278500,
Glyma.18G193000, Glyma.08G355300, Glyma.18G131600, Glyma.11G200000, Glyma.08G255800, Glyma.08G136900, Glyma.08G169900, Glyma.12G140900, Glyma.06G090900, Glyma.10G099600, Glyma.13G256000, Glyma.16G036900, Glyma.14G181900, Glyma.19G084100, Glyma.17G087900, Glyma.15G193100, Glyma.09G186800, Glyma.13G051900, Glyma.06G298800, Glyma.03G214100, Glyma.06G205000, Glyma.19G036900, Glyma.08G085700, Glyma.19G002900, Glyma.14G073000,
Glyma.12G016700, Glyma.08G322200, Glyma.17G128700, Glyma.13G260700, Glyma.09G085800, Glyma.06G129200, Glyma.14G118000, Glyma.12G217700, Glyma.18G293600, Glyma.04G055100, Glyma.16G178900, Glyma.08G331600, Glyma.15G262300, Glyma.14G182700, Glyma.05G020800, Glyma.06G221800, Glyma.10G059400, Glyma.10G157700, Glyma.13G166000, Glyma.20G236000, Glyma.12G050400, Glyma.02G298500, Glyma.12G222100, Glyma.10G275200, Glyma.03G200000,
Glyma.15G174800, Glyma.03G196300, Glyma.12G227000, Glyma.02G100400, Glyma.05G233000, Glyma.18G151000, Glyma.09G025700, Glyma.01G107100, Glyma.17G133500, Glyma.14G019800, Glyma.06G093200, Glyma.02G169100, Glyma.17G086200, Glyma.14G217900, Glyma.08G242400, Glyma.09G021400, Glyma.10G112000, Glyma.14G156700, Glyma.03G094700, Glyma.05G002700, Glyma.16G208600, Glyma.02G161700, Glyma.17G254100, Glyma.13G133100, Glyma.01G153500,
Glyma.20G026700, Glyma.15G074700, Glyma.11G233900, Glyma.08G331000, Glyma.08G208100, Glyma.02G300200, Glyma.12G075000, Glyma.07G157700, Glyma.15G175900, Glyma.10G137600, Glyma.20G018900, Glyma.09G042000, Glyma.13G026600, Glyma.03G250500, Glyma.06G185200, Glyma.13G078300, Glyma.01G102800, Glyma.19G254900, Glyma.03G196800, Glyma.01G088800, Glyma.02G173200, Glyma.07G212500, Glyma.04G091400, Glyma.18G096900, Glyma.20G159400,
Glyma.U032400, Glyma.07G049700, Glyma.06G139400, Glyma.04G179000, Glyma.06G222300, Glyma.05G132000, Glyma.09G158100, Glyma.15G270100, Glyma.09G033900, Glyma.03G234800, Glyma.07G197800, Glyma.01G237300, Glyma.09G204400, Glyma.03G135500, Glyma.04G031100, Glyma.03G196700, Glyma.17G257200, Glyma.18G175500, Glyma.20G114600, Glyma.11G142000, Glyma.02G127200, Glyma.08G354800, Glyma.03G055000, Glyma.12G160100, Glyma.08G013500,
Glyma.10G219300, Glyma.09G226300, Glyma.14G058700, Glyma.14G222300, Glyma.07G166000, Glyma.20G051800, Glyma.14G169300, Glyma.14G064700, Glyma.09G096900, Glyma.04G048800, Glyma.01G209400, Glyma.08G047400, Glyma.06G148100, Glyma.10G252800, Glyma.08G305500, Glyma.15G175500, Glyma.04G228600, Glyma.18G177200, Glyma.14G116900, Glyma.10G161300, Glyma.04G175800, Glyma.08G075400, Glyma.18G050900, Glyma.19G105200, Glyma.05G211500,
Glyma.17G158900, Glyma.08G146200, Glyma.05G058600, Glyma.19G255800, Glyma.08G357500, Glyma.08G361000, Glyma.02G188800, Glyma.17G027100, Glyma.20G060900, Glyma.08G117800, Glyma.01G109900, Glyma.19G232400, Glyma.19G184100, Glyma.06G303500, Glyma.13G324100, Glyma.13G148800, Glyma.08G220200, Glyma.06G112800, Glyma.07G025100, Glyma.01G017900, Glyma.06G140900, Glyma.02G006800, Glyma.10G266900, Glyma.03G007700, Glyma.15G137300,
Glyma.19G225700, Glyma.15G223100, Glyma.17G221000, Glyma.12G048800, Glyma.05G177600, Glyma.13G322500, Glyma.12G191300, Glyma.18G225200, Glyma.09G113400, Glyma.15G004800, Glyma.15G026600, Glyma.15G044700, Glyma.12G011100, Glyma.18G093300, Glyma.20G007500, Glyma.02G001900, Glyma.15G255900, Glyma.20G043000, Glyma.11G083700, Glyma.15G174500, Glyma.01G096700, Glyma.02G177000, Glyma.09G153900, Glyma.13G044000, Glyma.06G009900,
Glyma.13G137600, Glyma.20G117100, Glyma.16G073200, Glyma.08G048700, Glyma.07G193600, Glyma.02G190900, Glyma.10G098400, Glyma.18G072500, Glyma.09G213500, Glyma.09G112400, Glyma.08G269000, Glyma.06G231600, Glyma.01G098500, Glyma.06G024900, Glyma.04G120300, Glyma.17G018100, Glyma.08G041400, Glyma.10G072200, Glyma.01G015200, Glyma.04G236100, Glyma.03G078200, Glyma.03G246700, Glyma.18G067200, Glyma.13G118500, Glyma.01G034000,
Glyma.17G072700, Glyma.14G025000, Glyma.13G225700, Glyma.01G177400, Glyma.16G035700, Glyma.13G215300, Glyma.09G263700, Glyma.15G174400, Glyma.12G043200, Glyma.17G142700, Glyma.20G165500, Glyma.02G192700, Glyma.05G107200, Glyma.03G113900, Glyma.08G152400, Glyma.19G198000, Glyma.14G083100, Glyma.15G159400, Glyma.17G145700, Glyma.05G082400, Glyma.15G175100, Glyma.03G047600, Glyma.11G010000, Glyma.11G242600, Glyma.06G124400,
Glyma.06G315100, Glyma.05G130900, Glyma.05G179200, Glyma.01G117200, Glyma.14G130900, Glyma.U005200, Glyma.14G209300, Glyma.19G223200, Glyma.06G139800, Glyma.14G158700, Glyma.20G180300, Glyma.15G113000, Glyma.08G344400, Glyma.07G235400, Glyma.18G032000, Glyma.20G216300, Glyma.05G227800, Glyma.04G083100, Glyma.03G088800, Glyma.18G019200, Glyma.05G048800, Glyma.02G264000, Glyma.02G265900, Glyma.05G085900, Glyma.13G156900,
Glyma.15G218800, Glyma.11G156200, Glyma.08G269800, Glyma.04G045000, Glyma.18G183700, Glyma.05G224000, Glyma.08G108800, Glyma.09G023000, Glyma.12G057900, Glyma.18G101400, Glyma.13G011000, Glyma.15G095200, Glyma.15G074100, Glyma.04G223100, Glyma.20G088400, Glyma.05G025100, Glyma.08G127200, Glyma.18G241200, Glyma.19G133800, Glyma.17G227900, Glyma.17G075200, Glyma.09G136000, Glyma.07G184300, Glyma.14G209200, Glyma.03G001700,
Glyma.15G154400, Glyma.13G224800, Glyma.13G066300, Glyma.01G232600, Glyma.06G262600, Glyma.04G158300, Glyma.13G061400, Glyma.17G013300, Glyma.04G075600, Glyma.06G068800, Glyma.05G124600, Glyma.15G148600, Glyma.06G116400, Glyma.13G007900, Glyma.06G104000, Glyma.18G278800, Glyma.05G011900, Glyma.19G033400, Glyma.19G207100, Glyma.18G287100, Glyma.13G108700, Glyma.10G057400, Glyma.08G123000, Glyma.U041400, Glyma.04G195100,
Glyma.15G200500, Glyma.13G238500, Glyma.08G034800, Glyma.04G115600, Glyma.16G118600, Glyma.10G184000, Glyma.02G030300, Glyma.15G174900, Glyma.06G258200, Glyma.16G204600, Glyma.13G140100, Glyma.08G331700, Glyma.03G048000, Glyma.11G121800, Glyma.09G276700, Glyma.13G347600, Glyma.13G164600, Glyma.02G092200, Glyma.10G170400, Glyma.17G184000, Glyma.17G152700, Glyma.08G351500, Glyma.20G238100, Glyma.16G178800, Glyma.15G129100,
Glyma.17G195100, Glyma.14G070600, Glyma.11G052000, Glyma.02G295300, Glyma.01G065300, Glyma.01G204400, Glyma.02G089500, Glyma.18G157800, Glyma.06G209000, Glyma.13G010800, Glyma.20G076600, Glyma.03G155100, Glyma.11G152100, Glyma.10G103500, Glyma.09G077300, Glyma.08G015100, Glyma.10G062600, Glyma.19G179500, Glyma.04G202100, Glyma.11G044000, Glyma.20G054100, Glyma.01G139800, Glyma.13G348200, Glyma.09G028000, Glyma.15G245700,
Glyma.13G088400, Glyma.08G119300, Glyma.05G138700, Glyma.02G160600, Glyma.10G112500, Glyma.20G226800, Glyma.13G367700, Glyma.08G093900, Glyma.U042800, Glyma.06G309200, Glyma.05G020900, Glyma.17G177700, Glyma.11G019200, Glyma.09G022300, Glyma.20G246700, Glyma.13G128300, Glyma.06G261000, Glyma.04G062800, Glyma.14G204000, Glyma.13G257200, Glyma.04G199300, Glyma.08G286700, Glyma.08G287600, Glyma.18G100200, Glyma.03G030200,
Glyma.06G158700, Glyma.08G044300, Glyma.08G066300, Glyma.02G115500, Glyma.14G174800, Glyma.11G199900, Glyma.15G044600, Glyma.03G095100, Glyma.07G244800, Glyma.09G076400, Glyma.14G104200, Glyma.10G019900, Glyma.19G061600, Glyma.14G172700, Glyma.15G260900, Glyma.08G226200, Glyma.02G182600, Glyma.04G232200, Glyma.05G173300, Glyma.20G011300, Glyma.16G194600, Glyma.15G138600, Glyma.05G054400, Glyma.05G090000, Glyma.07G247900,
Glyma.03G179300, Glyma.20G104700, Glyma.12G007200, Glyma.18G298400, Glyma.08G197200, Glyma.18G009800, Glyma.20G077900, Glyma.20G128500, Glyma.07G245400, Glyma.05G147500, Glyma.09G273600, Glyma.18G265800, Glyma.02G023800, Glyma.03G214500, Glyma.04G071800, Glyma.13G045900, Glyma.19G197600, Glyma.16G108500, Glyma.20G114200, Glyma.13G290500, Glyma.15G053100, Glyma.20G040800, Glyma.10G194100, Glyma.19G022700, Glyma.14G051800,
Glyma.08G256100, Glyma.03G230700, Glyma.18G175900, Glyma.12G122100, Glyma.16G100600, Glyma.03G101600, Glyma.15G174300, Glyma.03G194300, Glyma.06G071700, Glyma.13G323600, Glyma.04G092500, Glyma.09G067100, Glyma.02G184500, Glyma.08G144100, Glyma.08G179300, Glyma.18G225800, Glyma.10G177800, Glyma.06G149900, Glyma.06G307600, Glyma.06G232600

Regulon: Glyma.14G210000 targets
